RNA biosynthesis > transcriptional regulation > B3  transcription factor superfamily > transcription factor (RAV/NGATHA)
Vaccinium macrocarpon, MapMan bin assignment (PLAZA 5.0)

Identifier: 15.5.5.3
Parent bin: RNA biosynthesis > transcriptional regulation > B3  transcription factor superfamily

Genes assigned to this bin (7):
- vmacro20428
- vmacro22915
- vmacro11477
- vmacro20641
- vmacro22491
- vmacro07431
- vmacro10531
